Organism: Mus musculus (translated from human by orthology)
Evidence: text mining, prediction, high-throughput screens or automatic expansion of pathway diagrams; not curated as such by hand

Text-mined or predicted regulation:
- E2f4 (Transcription factor E2F4) regulates transcription of [this gene product] [HTRIdb, PAZAR, DoRothEA confidence D; PMID 17531812]
- Egr1 (Early growth response protein 1) regulates transcription of [this gene product] [PAZAR, DoRothEA confidence D; PMID 20690147]
- Transcription factors without a cited paper, each regulates transcription of [this gene product]: Cebpa, E2f2 [RegNetwork, TRED, DoRothEA confidence D]; Cebpz, Etv1, Glyr1, Irf3, Klf3, Nfya, Znf639 [ReMap, DoRothEA confidence D]; Ets1, Foxa1, Foxp1, Gata3, Hnf4a, Spi1, Tfap2c, Tp53 [PAZAR, DoRothEA confidence D]; Nfyb [ARACNe-GTEx, ReMap, DoRothEA confidence C]; Stat1 [ARACNe-GTEx, PAZAR, DoRothEA confidence D]

Target: Ubp1
Identifier: Q811S7
Protein name: Upstream-binding protein 1